# RNA polymerase - Staphylococcus caprae
KEGG pathway scar03020
Organism: Staphylococcus caprae (Prokaryotes > Bacteria > Bacilli > Staphylococcus)
Genes are placed on KEGG's reference pathway by orthology. The organism may not use every step.
Class: Genetic Information Processing > Transcription

## Genes
  rpoB (DWB96_11850): DNA-directed RNA polymerase subunit beta [K03043; EC 2.7.7.6]
  rpoC (DWB96_11845): DNA-directed RNA polymerase subunit beta' [K03046; EC 2.7.7.6]
  DWB96_03625: DNA-directed RNA polymerase subunit alpha [K03040; EC 2.7.7.6]
  DWB96_08350: DNA-directed RNA polymerase subunit omega [K03060; EC 2.7.7.6]
  DWB96_04030: DNA-directed RNA polymerase subunit delta [K03048]
